Organism: Oryza sativa Kitaake
Source: MapMan bin assignment (PLAZA 5.0)

Genes assigned to this bin (8):
OsKitaake02g310000 OsKitaake03g139500 OsKitaake07g114700 OsKitaake07g114900 OsKitaake07g284400 OsKitaake08g167100 OsKitaake11g000208 OsKitaake12g003200

MapMan bin: Lipid metabolism > fatty acid biosynthesis > fatty acid desaturation > delta-12/delta-15 fatty acid desaturase (FAD2/3/6-8)
Identifier: 5.1.7.3
Parent bin: Lipid metabolism > fatty acid biosynthesis > fatty acid desaturation
